Polypeptide chain elongation in Centipeda infelix ATCC 43532

Class: Protein biosynthesis. Proteins placed by automatic annotation (unreviewed entries).

Other members. Genes: efp (HMPREF9334_00184, G5GLQ3)
